Organism: Cupriavidus plantarum. Proteins placed by automatic annotation (unreviewed entries).

Sub-pathway: phenylpyruvate from prephenate
Step 1 of 1: prephenate dehydratase (EC 4.2.1.51); chorismate mutase (EC 5.4.99.5). Genes: C7419_101426 (A0A316EYN8)
  prephenate + H(+) = 3-phenylpyruvate + CO2 + H2O [RHEA:21648]
  chorismate = prephenate [RHEA:13897]

Pathway: L-phenylalanine biosynthesis (amino-acid biosynthesis) in Cupriavidus plantarum.
